A KEGG organism pathway
Organism: Salicibibacter halophilus (Prokaryotes > Bacteria > Bacilli > Salicibibacter)
Projected from a reference pathway through KEGG orthologs, so not all of it need apply to this organism.

Reaction sequence 1 (genes listed for only part of it)
Step 1: Acetyl-CoA => Pyruvate. Reaction R01196 or R10866. No gene is listed for this step.
Step 2: Pyruvate => Phosphoenolpyruvate. Reaction R00199 or R00206. No gene is listed for this step.
Step 3: Phosphoenolpyruvate => Oxaloacetate. Reaction R00345. No gene is listed for this step.
- Alternative to steps 2-3: Pyruvate => Oxaloacetate. ATP + Pyruvate + HCO3- <=> ADP + Orthophosphate + Oxaloacetate (R00344, EC 6.4.1.1). Catalysed by pyruvate carboxylase: pyc (EPH95_05130).
Step 4: Oxaloacetate => (S)-Malate. (S)-Malate + NAD+ <=> Oxaloacetate + NADH + H+ (R00342, EC 1.1.1.37). Catalysed by malate dehydrogenase: mdh (EPH95_08095).
Step 5: (S)-Malate <=> Fumarate. (S)-Malate <=> Fumarate + H2O (R01082, EC 4.2.1.2). Catalysed by fumarate hydratase subunit alpha: EPH95_03490; fumarate hydratase subunit beta: EPH95_03315, EPH95_03485; fumarate hydratase, class II: fumC (EPH95_06425).
Step 6: Fumarate <=> Succinate. Quinone + Succinate <=> Hydroquinone + Fumarate (R02164, EC 1.3.5.1). Catalysed by succinate dehydrogenase iron-sulfur subunit: sdhB (EPH95_07675), sdhB (EPH95_13920); succinate dehydrogenase cytochrome b subunit: EPH95_07685.
Step 7: Succinate => Succinyl-CoA. ATP + Succinate + CoA <=> ADP + Orthophosphate + Succinyl-CoA (R00405, EC 6.2.1.5). Catalysed by succinyl-CoA synthetase alpha subunit: sucD (EPH95_03235); succinyl-CoA synthetase beta subunit: EPH95_03240.
Step 8: Succinyl-CoA => 2-Oxoglutarate. Reaction R01197. No gene is listed for this step.
Step 9: 2-Oxoglutarate => Isocitrate. Isocitrate + NADP+ <=> 2-Oxoglutarate + CO2 + NADPH + H+ (R00267, EC 1.1.1.42). Catalysed by isocitrate dehydrogenase: EPH95_08100.
Step 10: Isocitrate => cis-Aconitate. Isocitrate <=> cis-Aconitate + H2O (R01900, EC 4.2.1.3). Catalysed by aconitate hydratase A / 2-methylisocitrate dehydratase: acnA (EPH95_02165), EPH95_13710.
Step 11: cis-Aconitate => Citrate. Citrate <=> cis-Aconitate + H2O (R01325, EC 4.2.1.3). Catalysed by aconitate hydratase A / 2-methylisocitrate dehydratase: acnA, EPH95_13710.
Step 12: Citrate => (3S)-Citryl-CoA. Reaction R01322. No gene is listed for this step.
Step 13: (3S)-Citryl-CoA => Oxaloacetate + Acetyl-CoA. Reaction R00354. No gene is listed for this step.

Further reactions
- Acetyl-CoA => Malonyl-CoA. ATP + Acetyl-CoA + HCO3- <=> ADP + Orthophosphate + Malonyl-CoA (R00742, EC 6.4.1.2). Catalysed by acetyl-CoA carboxylase, biotin carboxylase subunit: accC (EPH95_07905), EPH95_17720; acetyl-CoA carboxylase carboxyl transferase subunit alpha: accA (EPH95_08125); acetyl-CoA carboxylase carboxyl transferase subunit beta: EPH95_08130; acetyl-CoA carboxylase biotin carboxyl carrier protein: EPH95_04250, accB (EPH95_07060), EPH95_07910, EPH95_17725.
- (S)-Methylmalonyl-CoA => (R)-Methylmalonyl-CoA. (R)-Methylmalonyl-CoA <=> (S)-Methylmalonyl-CoA (R02765, EC 5.1.99.1). Catalysed by methylmalonyl-CoA/ethylmalonyl-CoA epimerase: mce (EPH95_00795).
- Acetoacetyl-CoA => Acetyl-CoA. 2 Acetyl-CoA <=> CoA + Acetoacetyl-CoA (R00238, EC 2.3.1.9). Catalysed by acetyl-CoA C-acetyltransferase: EPH95_02005, EPH95_03255, EPH95_03355, EPH95_04325, EPH95_04480, EPH95_11605, EPH95_16075.
- Formate + Tetrahydrofolate => 10-Formyltetrahydrofolate. Tetrahydrofolate + Formate + ATP <=> ADP + Orthophosphate + 10-Formyltetrahydrofolate (R00943, EC 6.3.4.3). Catalysed by formate--tetrahydrofolate ligase: EPH95_14775.
- 10-Formyltetrahydrofolate => 5,10-Methenyltetrahydrofolate. 5,10-Methenyltetrahydrofolate + H2O <=> 10-Formyltetrahydrofolate + H+ (R01655, EC 3.5.4.9). Catalysed by methylenetetrahydrofolate dehydrogenase (NADP+) / methenyltetrahydrofolate cyclohydrolase: folD (EPH95_00680).
- 5,10-Methenyltetrahydrofolate => 5,10-Methylenetetrahydrofolate. 5,10-Methylenetetrahydrofolate + NADP+ <=> 5,10-Methenyltetrahydrofolate + NADPH (R01220, EC 1.5.1.5). Catalysed by methylenetetrahydrofolate dehydrogenase (NADP+) / methenyltetrahydrofolate cyclohydrolase: folD.
- 5,10-Methylenetetrahydrofolate => 5-Methyltetrahydrofolate. 5-Methyltetrahydrofolate + NAD+ <=> 5,10-Methylenetetrahydrofolate + NADH + H+ (R07168, EC 1.5.1.54). Catalysed by methylenetetrahydrofolate reductase (NADH): EPH95_07850.
- Acetate => Acetyl-CoA. ATP + Acetate + CoA <=> AMP + Diphosphate + Acetyl-CoA (R00235, EC 6.2.1.1). Catalysed by acetyl-CoA synthetase: EPH95_06195, acsA (EPH95_07210), acsA (EPH95_08370), EPH95_15250.

This pathway is Carbon fixation pathways in prokaryotes - Salicibibacter halophilus.
KEGG pathway sale00720
Class: Metabolism > Energy metabolism
